ecModel_batch (Yeast-Species-GEMs, ec_Lachancea_thermotolerans_GEM): Reactions with no subsystem (part 5 of 16)
Organism: Lachancea thermotolerans
3355 reactions and 615 genes.

782. 2-enoyl-CoA hydratase (3-hydroxy-cis-tetradec-7-enoyl-CoA), EC 1.1.1.n12, 4.2.1.119
   H2O + trans-2,cis-7-tetradecadienoyl-CoA -> (R)-3-hydroxy-cis-tetradec-7-enoyl-CoA  (peroxisome)
   Genes: FOX2

783. 3-hydroxyacyl-CoA dehydrogenase (3-oxo-cis-tetradec-7-enoyl-CoA), EC 1.1.1.n12, 4.2.1.119
   NAD + (R)-3-hydroxy-cis-tetradec-7-enoyl-CoA -> H+ + NADH + 3-oxo-cis-tetradec-7-enoyl-CoA  (peroxisome)
   Genes: FOX2

784. 2-enoyl-CoA hydratase (3-hydroxy-cis-dodec-5-enoyl-CoA), EC 1.1.1.n12, 4.2.1.119
   H2O + trans-2,cis-5-dodecadienoyl-CoA -> (R)-3-hydroxy-cis-dodec-5-enoyl-CoA  (peroxisome)
   Genes: FOX2

785. 3-hydroxyacyl-CoA dehydrogenase (3-oxo-cis-dodec-5-enoyl-CoA), EC 1.1.1.n12, 4.2.1.119
   NAD + (R)-3-hydroxy-cis-dodec-5-enoyl-CoA -> H+ + NADH + 3-oxo-cis-dodec-5-enoyl-CoA  (peroxisome)
   Genes: FOX2

786. 2-enoyl-CoA hydratase (3-hydroxy-cis-octadec-9-enoyl-CoA), EC 1.1.1.n12, 4.2.1.119
   H2O + trans-2,cis-9-octadecadienoyl-CoA -> (R)-3-hydroxy-cis-octadec-9-enoyl-CoA  (peroxisome)
   Genes: FOX2

787. 3-hydroxyacyl-CoA dehydrogenase (3-oxo-cis-octadec-9-enoyl-CoA), EC 1.1.1.n12, 4.2.1.119
   NAD + (R)-3-hydroxy-cis-octadec-9-enoyl-CoA -> H+ + NADH + 3-oxo-cis-octadec-9-enoyl-CoA  (peroxisome)
   Genes: FOX2

788. 2-enoyl-CoA hydratase (3-hydroxy-cis-hexadec-7-enoyl-CoA), EC 1.1.1.n12, 4.2.1.119
   H2O + trans-2,cis-7-hexadecadienoyl-CoA -> (R)-3-hydroxy-cis-hexadec-7-enoyl-CoA  (peroxisome)
   Genes: FOX2

789. 3-hydroxyacyl-CoA dehydrogenase (3-oxo-cis-hexadec-7-enoyl-CoA), EC 1.1.1.n12, 4.2.1.119
   NAD + (R)-3-hydroxy-cis-hexadec-7-enoyl-CoA -> H+ + NADH + 3-oxo-cis-hexadec-7-enoyl-CoA  (peroxisome)
   Genes: FOX2

790. 2-enoyl-CoA hydratase (3-hydroxy-cis-tetradec-5-enoyl-CoA), EC 1.1.1.n12, 4.2.1.119
   H2O + trans-2,cis-5-tetradecadienoyl-CoA -> (R)-3-hydroxy-cis-tetradec-5-enoyl-CoA  (peroxisome)
   Genes: FOX2

791. 3-hydroxyacyl-CoA dehydrogenase (3-oxo-cis-tetradec-5-enoyl-CoA), EC 1.1.1.n12, 4.2.1.119
   NAD + (R)-3-hydroxy-cis-tetradec-5-enoyl-CoA -> H+ + NADH + 3-oxo-cis-tetradec-5-enoyl-CoA  (peroxisome)
   Genes: FOX2

792. delta(3,5)-delta(2,4)-dienoyl-CoA isomerase (trans-3,cis-5-dodecadienoyl-CoA), EC 5.3.3.-
   trans-3,cis-5-dodecadienoyl-CoA -> trans-2,trans-4-dodecadienoyl-CoA  (peroxisome)
   Genes: DCI1

793. delta(3,5)-delta(2,4)-dienoyl-CoA isomerase (trans-3,cis-5-tetradecadienoyl-CoA), EC 5.3.3.-
   trans-3,cis-5-tetradecadienoyl-CoA -> trans-2,trans-4-tetradecadienoyl-CoA  (peroxisome)
   Genes: DCI1

794. lysoPA phosphatase (16:0), Golgi membrane, EC 3.1.3.-, 3.1.3.4
   H2O + 1-acyl-sn-glycerol 3-phosphate (16:0) -> phosphate + 1-monoglyceride (16:0)  (Golgi membrane)
   Genes: LPP1

795. lysoPA phosphatase (16:1), Golgi membrane, EC 3.1.3.-, 3.1.3.4
   H2O + 1-acyl-sn-glycerol 3-phosphate (16:1) -> phosphate + 1-monoglyceride (16:1)  (Golgi membrane)
   Genes: LPP1

796. lysoPA phosphatase (18:0), Golgi membrane, EC 3.1.3.-, 3.1.3.4
   H2O + 1-acyl-sn-glycerol 3-phosphate (18:0) -> phosphate + 1-monoglyceride (18:0)  (Golgi membrane)
   Genes: LPP1

797. lysoPA phosphatase (18:1), Golgi membrane, EC 3.1.3.-, 3.1.3.4
   H2O + 1-acyl-sn-glycerol 3-phosphate (18:1) -> phosphate + 1-monoglyceride (18:1)  (Golgi membrane)
   Genes: LPP1

798. taurcholate via ABC system
   ATP [cytoplasm] + H2O [cytoplasm] + taurocholic acid [cytoplasm] -> ADP [cytoplasm] + H+ [cytoplasm] + phosphate [cytoplasm] + taurocholic acid [vacuole]
   Genes: YBT1

799. 4-aminobutyrate transport
   gamma-aminobutyrate [extracellular] + H+ [extracellular] -> gamma-aminobutyrate [cytoplasm] + H+ [cytoplasm]
   Genes: UGA4 or PUT4

800. 5-aminolevulinate transport
   5-aminolevulinate [extracellular] + H+ [extracellular] -> 5-aminolevulinate [cytoplasm] + H+ [cytoplasm]
   Genes: UGA4

801. 5-aminolevulinate transport
   5-aminolevulinate [cytoplasm] -> 5-aminolevulinate [mitochondrion]

802. 5-aminolevulinate transport (reversible)
   5-aminolevulinate [mitochondrion] -> 5-aminolevulinate [cytoplasm]

803. adenine transport
   adenine [extracellular] + H+ [extracellular] -> adenine [cytoplasm] + H+ [cytoplasm]
   Genes: FCY2 or FCY21 or FCY22 or TPN1

804. adenine transport
   adenine [cytoplasm] -> adenine [mitochondrion]

805. adenine transport (reversible)
   adenine [mitochondrion] -> adenine [cytoplasm]

806. adenosine transport
   adenosine [extracellular] + H+ [extracellular] -> adenosine [cytoplasm] + H+ [cytoplasm]
   Genes: FUN26

807. ADP/ATP transporter
   ADP [cytoplasm] + ATP [mitochondrion] -> ADP [mitochondrion] + ATP [cytoplasm]
   Genes: PET9 or AAC3

808. ADP/ATP transporter
   ADP [peroxisome] + ATP [cytoplasm] + H+ [peroxisome] -> ADP [cytoplasm] + ATP [peroxisome] + H+ [cytoplasm]
   Genes: ANT1

809. allantoate uniport
   allantoate [extracellular] -> allantoate [cytoplasm]
   Genes: DAL5

810. allantoin uniport
   allantoin [extracellular] -> allantoin [cytoplasm]
   Genes: DAL4

811. ammonia transport
   ammonium [extracellular] -> ammonium [cytoplasm]
   Genes: ATO3 or MEP1 or MEP2 or MEP3

812. AMP/ATP transporter
   AMP [peroxisome] + ATP [cytoplasm] + H+ [peroxisome] -> AMP [cytoplasm] + ATP [peroxisome] + H+ [cytoplasm]
   Genes: ANT1

813. biotin uptake
   biotin [extracellular] + H+ [extracellular] -> biotin [cytoplasm] + H+ [cytoplasm]
   Genes: VHT1

814. coenzyme A transport
   CoA [cytoplasm] -> CoA [mitochondrion]
   Genes: LEU5

815. cytidine transport
   cytidine [extracellular] + H+ [extracellular] -> cytidine [cytoplasm] + H+ [cytoplasm]
   Genes: FUN26

816. cytosine transport
   cytosine [extracellular] + H+ [extracellular] -> cytosine [cytoplasm] + H+ [cytoplasm]
   Genes: FCY2 or FCY21 or FCY22 or TPN1

817. fadH2 transport
   FADH2 [mitochondrion] -> FADH2 [cytoplasm]
   Genes: FLX1

818. glutathione transport
   glutathione [extracellular] -> glutathione [cytoplasm]
   Genes: OPT1

819. reduced glutathione via ABC system
   ATP [cytoplasm] + glutathione [cytoplasm] + H2O [cytoplasm] -> ADP [cytoplasm] + glutathione [vacuole] + H+ [cytoplasm] + phosphate [cytoplasm]
   Genes: YCF1

820. glutathione transport (reversible)
   glutathione [vacuole] -> glutathione [cytoplasm]
   Genes: YCF1 or BPT1

821. glutathione transport
   glutathione [cytoplasm] -> glutathione [vacuole]
   Genes: YCF1 or BPT1

822. (5-glutamyl)-peptide:amino-acid 5-glutamyltransferase, EC 3.4.-.-
   glutathione + H2O -> L-cysteinylglycine + L-glutamate  (cytoplasm)
   Genes: DUG2 and DUG3

823. Glutathione S-transferase 1 (EC 2.5.1.18) (GST-I)
   glutathione + RX -> HX + R-S-glutathione  (cytoplasm)
   Genes: GTO3 or ECM4

824. Glutathione S-transferase 1 (EC 2.5.1.18) (GST-I) (reversible)
   HX + R-S-glutathione -> glutathione + RX  (cytoplasm)
   Genes: GTO3 or ECM4

825. glutathione:dehydroascorbate oxidoreductase, EC 2.5.1.18, 1.8.5.1
   2 glutathione + dehydroascorbate -> glutathione disulfide + ascorbate  (cytoplasm)
   Genes: ECM4

826. glutathione:dehydroascorbate oxidoreductase (reversible), EC 2.5.1.18, 1.8.5.1
   glutathione disulfide + ascorbate -> 2 glutathione + dehydroascorbate  (cytoplasm)
   Genes: ECM4

827. glutathione transport
   glutathione [cytoplasm] -> glutathione [endoplasmic reticulum]

828. Glutathione S-transferase 1 (EC 2.5.1.18) (GST-I)
   RX + glutathione -> HX + R-S-glutathione  (endoplasmic reticulum)
   Genes: GTT1

829. Glutathione S-transferase 1 (EC 2.5.1.18) (GST-I) (reversible)
   HX + R-S-glutathione -> RX + glutathione  (endoplasmic reticulum)
   Genes: GTT1

830. glutathione transport (reversible)
   glutathione [endoplasmic reticulum] -> glutathione [cytoplasm]

831. Glutathione-specific gamma-glutamylcyclotransferase (Gamma-GCG) (EC 4.3.2.-) (No1)
   glutathione + 9.4805e-08 prot_C5DN66 -> L-cysteinylglycine + 5-oxo-L-proline  (cytoplasm)
   Genes: GCG1

832. 5-oxo-L-proline amidohydrolase (ATP-hydrolysing), EC 3.5.2.9
   ATP + 2 H2O + 5-oxo-L-proline -> ADP + H+ + L-glutamate + phosphate  (cytoplasm)
   Genes: OXP1

833. glycogen vacuolar 'transport' via autophagy
   glycogen [cytoplasm] -> glycogen [vacuole]

834. GTP/GDP translocase
   GDP [mitochondrion] + GTP [cytoplasm] + H+ [cytoplasm] -> GDP [cytoplasm] + GTP [mitochondrion] + H+ [mitochondrion]
   Genes: GGC1

835. inositol transport
   H+ [extracellular] + myo-inositol [extracellular] -> H+ [cytoplasm] + myo-inositol [cytoplasm]
   Genes: ITR1 or ITR2

836. myo-inositol transport, cytoplasm-ER membrane
   myo-inositol [cytoplasm] -> myo-inositol [endoplasmic reticulum membrane]

837. myo-inositol transport, cytoplasm-ER membrane (reversible)
   myo-inositol [endoplasmic reticulum membrane] -> myo-inositol [cytoplasm]

838. myo-Inositol:oxygen oxidoreductase, EC 1.13.99.1
   myo-inositol + oxygen -> H+ + H2O + D-glucuronate  (cytoplasm)
   Genes: C5DHU7_LACTC

839. iron (II) transport
   iron(2+) [extracellular] -> iron(2+) [cytoplasm]
   Genes: FET4 or FET3

840. L-cystine transport
   H+ [vacuole] + L-cystine [vacuole] -> H+ [cytoplasm] + L-cystine [cytoplasm]
   Genes: ERS1

841. L-lactate transport
   (S)-lactate [extracellular] + H+ [extracellular] -> (S)-lactate [cytoplasm] + H+ [cytoplasm]
   Genes: JEN1

842. N,N'-diformyldityrosine transport
   N,N'-diformyldityrosine [cytoplasm] -> N,N'-diformyldityrosine [extracellular]
   Genes: DTR1

843. NAD transport
   NAD [cytoplasm] -> NAD [mitochondrion]
   Genes: YEA6 or YIA6

844. NAD transport
   dAMP [mitochondrion] + NAD [cytoplasm] -> dAMP [cytoplasm] + NAD [mitochondrion]
   Genes: YIA6

845. NAD transport
   AMP [mitochondrion] + NAD [cytoplasm] -> AMP [cytoplasm] + NAD [mitochondrion]
   Genes: YIA6

846. NAD transport
   dGMP [mitochondrion] + NAD [cytoplasm] -> dGMP [cytoplasm] + NAD [mitochondrion]
   Genes: YIA6

847. ornithine transport
   H+ [cytoplasm] + ornithine [mitochondrion] -> H+ [mitochondrion] + ornithine [cytoplasm]
   Genes: ORT1

848. orntithine transport (reversible)
   H+ [cytoplasm] + ornithine [cytoplasm] -> H+ [extracellular] + ornithine [extracellular]
   Genes: CAN1 or GAP1

849. orntithine transport
   H+ [extracellular] + ornithine [extracellular] -> H+ [cytoplasm] + ornithine [cytoplasm]
   Genes: CAN1 or GAP1

850. phosphate transport
   H+ [extracellular] + phosphate [extracellular] -> H+ [cytoplasm] + phosphate [cytoplasm]
   Genes: PHO89 or PHO87 or PHO90 or PHO84 or PHO91

851. phosphate transport
   H+ [cytoplasm] + phosphate [cytoplasm] -> H+ [mitochondrion] + phosphate [mitochondrion]
   Genes: PIC2 or MIR1

852. S-adenosyl-L-methionine transport
   H+ [extracellular] + S-adenosyl-L-methionine [extracellular] -> H+ [cytoplasm] + S-adenosyl-L-methionine [cytoplasm]
   Genes: SAM3

853. S-methylmethionine permease
   H+ [extracellular] + S-methyl-L-methionine [extracellular] -> H+ [cytoplasm] + S-methyl-L-methionine [cytoplasm]
   Genes: MMP1

854. sodium proton antiporter
   H+ [extracellular] + sodium [cytoplasm] -> H+ [cytoplasm] + sodium [extracellular]
   Genes: NHX1 or NHA1

855. sulfate uniport
   sulphate [extracellular] -> sulphate [cytoplasm]
   Genes: SUL1 or SUL2

856. thiamine transport
   H+ [extracellular] + thiamine [extracellular] -> H+ [cytoplasm] + thiamine [cytoplasm]
   Genes: THI7 or NRT1 or THI72

857. thiaminase
   H2O + thiamine -> 4-amino-5-hydroxymethyl-2-methylpyrimidine + 5-(2-hydroxyethyl)-4-methylthiazole + H+  (cytoplasm)

858. UDPgalactose transport
   UDP-D-galactose [cytoplasm] -> UDP-D-galactose [Golgi]
   Genes: HUT1

859. uracil transport
   H+ [extracellular] + uracil [extracellular] -> H+ [cytoplasm] + uracil [cytoplasm]
   Genes: FUR4

860. uridine transport
   H+ [extracellular] + uridine [extracellular] -> H+ [cytoplasm] + uridine [cytoplasm]
   Genes: FUI1

861. UTP transport
   FMN [mitochondrion] + H+ [cytoplasm] + UMP [mitochondrion] + UTP [cytoplasm] -> FMN [cytoplasm] + H+ [mitochondrion] + UMP [cytoplasm] + UTP [mitochondrion]
   Genes: RIM2

862. UTP/UMP antiport
   2 H+ [cytoplasm] + UMP [mitochondrion] + UTP [cytoplasm] -> 2 H+ [mitochondrion] + UMP [cytoplasm] + UTP [mitochondrion]
   Genes: RIM2

863. 4-amino-5-hydroxymethyl-2-methylpyrimidine synthetase
   5'-phosphoribosyl-5-aminoimidazole + 2 H+ -> 4-amino-5-hydroxymethyl-2-methylpyrimidine + glycolaldehyde + phosphate  (cytoplasm)
   Genes: THI5

864. 5'-nucleotidase (AMP)
   AMP + H2O -> adenosine + phosphate  (cytoplasm)

865. acetylcarnitine transport
   O-acetylcarnitine [peroxisome] -> O-acetylcarnitine [cytoplasm]

866. carnithine-acetylcarnithine carrier
   (R)-carnitine [mitochondrion] + O-acetylcarnitine [cytoplasm] -> (R)-carnitine [cytoplasm] + O-acetylcarnitine [mitochondrion]
   Genes: CRC1

867. carnitine transport
   (R)-carnitine [cytoplasm] -> (R)-carnitine [peroxisome]

868. carnitine-acetylcarnitine carrier
   (R)-carnitine [cytoplasm] + O-acetylcarnitine [peroxisome] -> (R)-carnitine [peroxisome] + O-acetylcarnitine [cytoplasm]

869. O-acetylcarnintine transport into mitochondria
   O-acetylcarnitine [cytoplasm] -> O-acetylcarnitine [mitochondrion]
   Genes: CRC1

870. L-carnitine transport (reversible)
   (R)-carnitine [cytoplasm] -> (R)-carnitine [extracellular]
   Genes: AGP2

871. L-carnitine transport
   (R)-carnitine [extracellular] -> (R)-carnitine [cytoplasm]
   Genes: AGP2

872. ADP transport
   ADP [cytoplasm] -> ADP [nucleus]

873. ADP transport
   ADP [cytoplasm] -> ADP [endoplasmic reticulum]

874. AMP transport
   AMP [nucleus] -> AMP [cytoplasm]

875. ATP diffusion
   ATP [cytoplasm] -> ATP [nucleus]

876. ATP transport
   ATP [cytoplasm] -> ATP [endoplasmic reticulum]

877. bicarbonate formation
   CO2 + H2O -> bicarbonate + H+  (mitochondrion)

878. bicarbonate formation (reversible)
   bicarbonate + H+ -> CO2 + H2O  (mitochondrion)

879. bicarbonate formation
   CO2 + H2O -> bicarbonate + H+  (nucleus)

880. bicarbonate formation (reversible)
   bicarbonate + H+ -> CO2 + H2O  (nucleus)

881. bicarbonate transport (reversible)
   bicarbonate [nucleus] -> bicarbonate [cytoplasm]

882. bicarbonate transport
   bicarbonate [cytoplasm] -> bicarbonate [nucleus]

883. ATP:L-threonyl,bicarbonate adenylyltransferase (No1)
   ATP + bicarbonate + L-threonine + 1.1384e-05 prot_C5DNH7 -> diphosphate + H2O + L-Threonylcarbamoyladenylate  (cytoplasm)
   Genes: SUA5

884. bicarbonate formation (reversible) (No1)
   bicarbonate + H+ + 1.382e-10 prot_C5DMM5 -> CO2 + H2O  (cytoplasm)
   Genes: NCE103

885. bicarbonate formation
   CO2 + H2O -> bicarbonate + H+  (extracellular)

886. bicarbonate formation (reversible)
   bicarbonate + H+ -> CO2 + H2O  (extracellular)

887. chorismate pyruvate lyase
   chorismate -> 4-hydroxybenzoate + pyruvate  (cytoplasm)

888. CMP nucleosidase
   CMP + H2O -> cytosine + ribose-5-phosphate  (cytoplasm)

889. CO2 transport
   CO2 [cytoplasm] -> CO2 [endoplasmic reticulum]

890. CO2 transport
   CO2 [nucleus] -> CO2 [cytoplasm]

891. CO2 transport
   CO2 [cytoplasm] -> CO2 [peroxisome]

892. CO2 transport
   CO2 [cytoplasm] -> CO2 [mitochondrion]

893. CO2 transport
   CO2 [cytoplasm] -> CO2 [extracellular]

894. coenzyme A transport
   CoA [cytoplasm] -> CoA [endoplasmic reticulum]

895. coenzyme A transport
   CoA [cytoplasm] -> CoA [nucleus]

896. coenzyme A transport
   CoA [peroxisome] -> CoA [cytoplasm]

897. cytidylate kinase (CMP)
   ATP + CMP -> ADP + CDP  (cytoplasm)

898. CDP transport
   CDP [cytoplasm] -> CDP [nucleus]

899. CDP transport (reversible)
   CDP [nucleus] -> CDP [cytoplasm]

900. CDP transport, cytoplasm-ER membrane
   CDP [cytoplasm] -> CDP [endoplasmic reticulum membrane]

901. CDP transport, cytoplasm-ER membrane (reversible)
   CDP [endoplasmic reticulum membrane] -> CDP [cytoplasm]

902. ATP deamination
   ATP + H+ + H2O -> ammonium + ITP  (cytoplasm)

903. ADP deamination
   ADP + H+ + H2O -> ammonium + IDP  (cytoplasm)

904. deoxyadenosine transport
   2'-deoxyadenosine [extracellular] -> 2'-deoxyadenosine [cytoplasm]

905. deoxycytidine transport
   deoxycytidine [extracellular] -> deoxycytidine [cytoplasm]

906. deoxyguanosine transport
   2'-deoxyguanosine [extracellular] -> 2'-deoxyguanosine [cytoplasm]

907. deoxyinosine transport
   2'-deoxyinosine [extracellular] -> 2'-deoxyinosine [cytoplasm]

908. deoxyuridine transport
   2'-deoxyuridine [extracellular] -> 2'-deoxyuridine [cytoplasm]
   Genes: FUI1

909. deoxyuridine kinase (ATP:deoxyuridine)
   2'-deoxyuridine + ATP -> ADP + dUMP + H+  (cytoplasm)

910. 5'-nucleotidase (dUMP)
   dUMP + H2O -> 2'-deoxyuridine + phosphate  (cytoplasm)

911. dUMP transport
   dUMP [cytoplasm] -> dUMP [nucleus]

912. dUMP transport (reversible)
   dUMP [nucleus] -> dUMP [cytoplasm]

913. dephospho-CoA kinase
   3'-dephospho-CoA + ATP -> ADP + CoA + H+  (cytoplasm)

914. dihydroneopterin triphosphate pyrophosphatase
   7,8-dihydroneopterin 3'-triphosphate + H2O -> 7,8-dihydroneopterin 3'-phosphate + diphosphate + H+  (cytoplasm)

915. dihydroneopterin monophosphate dephosphorylase (No1)
   7,8-dihydroneopterin 3'-phosphate + H2O + 7.2527e-08 prot_C5DL53 -> 7,8-dihydroneopterin + phosphate  (cytoplasm)
   Genes: GET3

916. dhnpt transport
   7,8-dihydroneopterin [cytoplasm] -> 7,8-dihydroneopterin [mitochondrion]

917. dhnpt transport (reversible)
   7,8-dihydroneopterin [mitochondrion] -> 7,8-dihydroneopterin [cytoplasm]

918. diphosphate transport
   diphosphate [cytoplasm] -> diphosphate [peroxisome]

919. FMN adenylyltransferase
   ATP + FMN + H+ -> diphosphate + FAD  (mitochondrion)
   Genes: FAD1

920. formate transport
   formate [mitochondrion] -> formate [cytoplasm]

921. formate transport (reversible)
   formate [cytoplasm] -> formate [extracellular]
   Genes: AQR1

922. formate transport
   formate [extracellular] -> formate [cytoplasm]
   Genes: AQR1

923. fructose-1-phosphate kinase
   ATP + D-fructose 1-phosphate -> ADP + D-fructose 1,6-bisphosphate + H+  (cytoplasm)

924. GDP transport
   GDP [Golgi] -> GDP [cytoplasm]

925. GDP transport
   GDP [cytoplasm] -> GDP [nucleus]

926. guanosine transport
   guanosine [extracellular] -> guanosine [cytoplasm]

927. guanosine kinase
   ATP + guanosine -> ADP + GMP + H+  (cytoplasm)

928. guanosine transport
   guanosine [cytoplasm] -> guanosine [mitochondrion]

929. H+ diffusion
   H+ [extracellular] -> H+ [cytoplasm]

930. H+ diffusion
   H+ [cytoplasm] -> H+ [endoplasmic reticulum]

931. H+ diffusion
   H+ [cytoplasm] -> H+ [Golgi]

932. H+ diffusion
   H+ [cytoplasm] -> H+ [lipid particle]

933. H+ diffusion
   H+ [cytoplasm] -> H+ [nucleus]

934. H+ diffusion
   H+ [cytoplasm] -> H+ [peroxisome]

935. H+ diffusion
   H+ [cytoplasm] -> H+ [vacuole]

936. hydrogen peroxide transport
   hydrogen peroxide [cytoplasm] -> hydrogen peroxide [nucleus]

937. inosine transport
   inosine [extracellular] -> inosine [cytoplasm]

938. insosine kinase
   ATP + inosine -> ADP + H+ + IMP  (cytoplasm)

939. L-1-pyrroline-3-hydroxy-5-carboxylate spontaneous conversion to L-4-hydroxyglutamate semialdehyde
   1-pyrroline-3-hydroxy-5-carboxylic acid + H+ + H2O -> L-4-hydroxyglutamic semialdehyde  (mitochondrion)

940. L-2-amino-3-oxobutanoate decarboxylation (spontaneous)
   H+ + L-2-amino-3-oxobutanoate -> aminoacetone + CO2  (cytoplasm)

941. Aminoacetone:oxygen oxidoreductase(deaminating)(flavin-containing)
   aminoacetone + H2O + oxygen -> ammonium + hydrogen peroxide + methylglyoxal  (cytoplasm)

942. L-carnitine transport
   (R)-carnitine [mitochondrion] -> (R)-carnitine [cytoplasm]
   Genes: CRC1

943. L-isoleucine transport
   L-isoleucine [mitochondrion] -> L-isoleucine [cytoplasm]

944. L-isoleucine transport
   H+ [vacuole] + L-isoleucine [cytoplasm] -> H+ [cytoplasm] + L-isoleucine [vacuole]
   Genes: AVT1

945. L-isoleucine transport (reversible)
   H+ [cytoplasm] + L-isoleucine [cytoplasm] -> H+ [extracellular] + L-isoleucine [extracellular]
   Genes: BAP2 or TAT1 or AGP1 or BAP3 or GAP1

946. L-isoleucine transport
   H+ [extracellular] + L-isoleucine [extracellular] -> H+ [cytoplasm] + L-isoleucine [cytoplasm]
   Genes: BAP2 or TAT1 or AGP1 or BAP3 or GAP1

947. NADPH transport
   NADPH [cytoplasm] -> NADPH [endoplasmic reticulum]

948. NH3 transport
   ammonium [cytoplasm] -> ammonium [mitochondrion]

949. NMN transport
   NMN [extracellular] -> NMN [cytoplasm]

950. NMN transport
   NMN [cytoplasm] -> NMN [nucleus]

951. NMN transport (reversible)
   NMN [nucleus] -> NMN [cytoplasm]

952. NMN transport
   NMN [cytoplasm] -> NMN [peroxisome]

953. NMN transport (reversible)
   NMN [peroxisome] -> NMN [cytoplasm]

954. O2 transport
   oxygen [cytoplasm] -> oxygen [endoplasmic reticulum]

955. O2 transport
   oxygen [cytoplasm] -> oxygen [mitochondrion]

956. O2 transport
   oxygen [extracellular] -> oxygen [cytoplasm]

957. O2 transport
   oxygen [cytoplasm] -> oxygen [peroxisome]

958. oxidized glutathione uniport
   glutathione disulfide [extracellular] -> glutathione disulfide [cytoplasm]
   Genes: OPT1

959. phosphate transport
   phosphate [cytoplasm] -> phosphate [vacuole]
   Genes: PHO91

960. pyrimidine phosphatase
   5-amino-6-(5-phosphoribitylamino)uracil + H2O -> 5-amino-6-(D-ribitylamino)uracil + phosphate  (cytoplasm)

961. pyrophosphate transport
   diphosphate [cytoplasm] -> diphosphate [mitochondrion]

962. riboflavin transport
   riboflavin [extracellular] -> riboflavin [cytoplasm]
   Genes: MCH5

963. ribose transporter
   D-ribose [extracellular] -> D-ribose [cytoplasm]
   Genes: HXT7 or HXT4

964. thiamin phosphatase
   H2O + TMP -> phosphate + thiamine  (cytoplasm)
   Genes: DIA3

965. thiamine-phosphate kinase
   ATP + TMP -> ADP + TDP  (cytoplasm)

966. thiamine diphosphate transport
   TDP [cytoplasm] -> TDP [mitochondrion]
   Genes: TPC1

967. water diffusion
   H2O [cytoplasm] -> H2O [Golgi]

968. water diffusion
   H2O [cytoplasm] -> H2O [mitochondrion]

969. water diffusion
   H2O [cytoplasm] -> H2O [nucleus]

970. water diffusion
   H2O [cytoplasm] -> H2O [peroxisome]

971. water diffusion
   H2O [cytoplasm] -> H2O [vacuole]

972. xanthosine transport
   xanthosine [extracellular] -> xanthosine [cytoplasm]

973. coenzyme A: cytoplasm to LP
   CoA [cytoplasm] -> CoA [lipid particle]

974. proton leak
   H+ [cytoplasm] -> H+ [mitochondrion]

975. H+ transport, cytoplasm-ER membrane
   H+ [cytoplasm] -> H+ [endoplasmic reticulum membrane]

976. CO2 transport, cytoplasm-ER membrane
   CO2 [cytoplasm] -> CO2 [endoplasmic reticulum membrane]

977. coenzyme A transport, cytoplasm-ER membrane
   CoA [cytoplasm] -> CoA [endoplasmic reticulum membrane]

978. NADPH transport, cytoplasm-ER membrane
   NADPH [cytoplasm] -> NADPH [endoplasmic reticulum membrane]

979. O2 transport, cytoplasm-ER membrane
   oxygen [cytoplasm] -> oxygen [endoplasmic reticulum membrane]

980. NADH transport, cytoplasm-ER membrane
   NADH [cytoplasm] -> NADH [endoplasmic reticulum membrane]

981. NAD transport, cytoplasm-ER membrane
   NAD [cytoplasm] -> NAD [endoplasmic reticulum membrane]

982. diphosphate transport, cytoplasm-ER membrane
   diphosphate [cytoplasm] -> diphosphate [endoplasmic reticulum membrane]

983. phosphate transport, cytoplasm-ER membrane
   phosphate [cytoplasm] -> phosphate [endoplasmic reticulum membrane]

984. CMP transport, cytoplasm-ER membrane
   CMP [cytoplasm] -> CMP [endoplasmic reticulum membrane]

985. ATP transport, cytoplasm-ER membrane
   ATP [cytoplasm] -> ATP [endoplasmic reticulum membrane]

986. AMP transport, cytoplasm-ER membrane
   AMP [cytoplasm] -> AMP [endoplasmic reticulum membrane]

987. NADPH transport, cytoplasm-lipid particle
   NADPH [cytoplasm] -> NADPH [lipid particle]

988. ATP transport, cytoplasm-lipid particle
   ATP [cytoplasm] -> ATP [lipid particle]

989. AMP transport, cytoplasm-lipid particle
   AMP [cytoplasm] -> AMP [lipid particle]

990. diphosphate transport, cytoplasm-lipid particle
   diphosphate [cytoplasm] -> diphosphate [lipid particle]

991. H2O transport, cytoplasm-lipid particle
   H2O [cytoplasm] -> H2O [lipid particle]

992. ATP transport, cytoplasm-cell envelope
   ATP [cytoplasm] -> ATP [cell envelope]

993. ADP transport, cytoplasm-cell envelope
   ADP [cytoplasm] -> ADP [cell envelope]

994. H+ transport, cytoplasm-cell envelope
   H+ [cytoplasm] -> H+ [cell envelope]

995. phosphate transport, cytoplasm-cell envelope
   phosphate [cytoplasm] -> phosphate [cell envelope]
   Genes: PHO87 or PHO90 or PHO84

996. H2O transport, cytoplasm-vacuolar membrane
   H2O [cytoplasm] -> H2O [vacuolar membrane]

997. phosphate transport, cytoplasm-vacuolar membrane
   phosphate [cytoplasm] -> phosphate [vacuolar membrane]
   Genes: PHO91

998. H+ transport, cytoplasm-vacuolar membrane
   H+ [cytoplasm] -> H+ [vacuolar membrane]

999. ATP transport, cytoplasm-vacuolar membrane
   ATP [cytoplasm] -> ATP [vacuolar membrane]

1000. ADP transport, cytoplasm-vacuolar membrane
   ADP [cytoplasm] -> ADP [vacuolar membrane]

1001. carbon dioxide transport, cytoplasm-vacuolar membrane
   CO2 [cytoplasm] -> CO2 [vacuolar membrane]

1002. H2O transport, cytoplasm-Golgi membrane
   H2O [cytoplasm] -> H2O [Golgi membrane]

1003. phosphate transport, cytoplasm-Golgi membrane
   phosphate [cytoplasm] -> phosphate [Golgi membrane]

1004. H+ transport, cytoplasm-Golgi membrane
   H+ [cytoplasm] -> H+ [Golgi membrane]

1005. carbon dioxide transport, cytoplasm-Golgi membrane
   CO2 [cytoplasm] -> CO2 [Golgi membrane]

1006. ATP transport, cytoplasm-Golgi membrane
   ATP [cytoplasm] -> ATP [Golgi membrane]

1007. ADP transport, cytoplasm-Golgi membrane
   ADP [cytoplasm] -> ADP [Golgi membrane]

1008. H2O transport, cytoplasm-mitochondrial membrane
   H2O [cytoplasm] -> H2O [mitochondrial membrane]

1009. carbon dioxide transport, cytoplasm-mitochondrial membrane
   CO2 [cytoplasm] -> CO2 [mitochondrial membrane]

1010. coenzyme A transport, mitochondrial membrane-cytoplasm
   CoA [mitochondrial membrane] -> CoA [cytoplasm]
   Genes: LEU5

1011. phosphate transport, ER-ER membrane
   phosphate [endoplasmic reticulum] -> phosphate [endoplasmic reticulum membrane]

1012. H+ transport, mitochondrion-mitochondrial membrane
   H+ [mitochondrion] -> H+ [mitochondrial membrane]

1013. CMP transport, mitochondrion-mitochondrial membrane
   CMP [mitochondrion] -> CMP [mitochondrial membrane]
   Genes: RIM2

1014. phosphate transport, mitochondrion-mitochondrial membrane
   phosphate [mitochondrion] -> phosphate [mitochondrial membrane]
   Genes: PIC2 or MIR1

1015. diphosphate transport, mitochondrion-mitochondrial membrane
   diphosphate [mitochondrion] -> diphosphate [mitochondrial membrane]

1016. non-growth associated maintenance reaction
   ATP + H2O -> ADP + H+ + phosphate  (cytoplasm)

1017. phytosphingosine [endoplasmic reticulum] SLIME rxn
   phytosphingosine [endoplasmic reticulum] -> 0.317513 long-chain base backbone [endoplasmic reticulum] + 0.284483 C18:0 chain [cytoplasm]

1018. long-chain base transport
   long-chain base backbone [endoplasmic reticulum] -> long-chain base backbone [cytoplasm]

1019. phytosphingosine 1-phosphate [endoplasmic reticulum] SLIME rxn
   phytosphingosine 1-phosphate [endoplasmic reticulum] -> 0.397493 long-chain base phosphate backbone [endoplasmic reticulum] + 0.284483 C18:0 chain [cytoplasm]

1020. long-chain base phosphate transport
   long-chain base phosphate backbone [endoplasmic reticulum] -> long-chain base phosphate backbone [cytoplasm]

1021. sphinganine [endoplasmic reticulum] SLIME rxn
   sphinganine [endoplasmic reticulum] -> 0.302521 long-chain base backbone [endoplasmic reticulum] + 0.284483 C18:0 chain [cytoplasm]

1022. sphinganine 1-phosphate [endoplasmic reticulum] SLIME rxn
   sphinganine 1-phosphate [endoplasmic reticulum] -> 0.380485 long-chain base phosphate backbone [endoplasmic reticulum] + 0.284483 C18:0 chain [cytoplasm]

1023. phosphatidylglycerol (1-16:0, 2-16:1) [mitochondrial membrane] SLIME rxn
   phosphatidylglycerol (1-16:0, 2-16:1) [mitochondrial membrane] -> 0.720965 phosphatidylglycerol backbone [mitochondrial membrane] + 0.256429 C16:0 chain [cytoplasm] + 0.254413 C16:1 chain [cytoplasm]

1024. phosphatidylglycerol transport
   phosphatidylglycerol backbone [mitochondrial membrane] -> phosphatidylglycerol backbone [cytoplasm]

1025. phosphatidylglycerol (1-16:1, 2-16:1) [mitochondrial membrane] SLIME rxn
   phosphatidylglycerol (1-16:1, 2-16:1) [mitochondrial membrane] -> 0.71895 phosphatidylglycerol backbone [mitochondrial membrane] + 0.508826 C16:1 chain [cytoplasm]

1026. phosphatidylglycerol (1-18:0, 2-16:1) [mitochondrial membrane] SLIME rxn
   phosphatidylglycerol (1-18:0, 2-16:1) [mitochondrial membrane] -> 0.749019 phosphatidylglycerol backbone [mitochondrial membrane] + 0.254413 C16:1 chain [cytoplasm] + 0.284483 C18:0 chain [cytoplasm]

1027. phosphatidylglycerol (1-18:1, 2-16:1) [mitochondrial membrane] SLIME rxn
   phosphatidylglycerol (1-18:1, 2-16:1) [mitochondrial membrane] -> 0.747003 phosphatidylglycerol backbone [mitochondrial membrane] + 0.254413 C16:1 chain [cytoplasm] + 0.282467 C18:1 chain [cytoplasm]

1028. phosphatidylglycerol (1-16:0, 2-18:1) [mitochondrial membrane] SLIME rxn
   phosphatidylglycerol (1-16:0, 2-18:1) [mitochondrial membrane] -> 0.749019 phosphatidylglycerol backbone [mitochondrial membrane] + 0.256429 C16:0 chain [cytoplasm] + 0.282467 C18:1 chain [cytoplasm]

1029. phosphatidylglycerol (1-16:1, 2-18:1) [mitochondrial membrane] SLIME rxn
   phosphatidylglycerol (1-16:1, 2-18:1) [mitochondrial membrane] -> 0.747003 phosphatidylglycerol backbone [mitochondrial membrane] + 0.254413 C16:1 chain [cytoplasm] + 0.282467 C18:1 chain [cytoplasm]

1030. cardiolipin (1-16:0, 2-16:1, 3-16:0, 4-16:1) [mitochondrial membrane] SLIME rxn
   cardiolipin (1-16:0, 2-16:1, 3-16:0, 4-16:1) [mitochondrial membrane] -> 1.35185 cardiolipin backbone [mitochondrial membrane] + 0.512858 C16:0 chain [cytoplasm] + 0.508826 C16:1 chain [cytoplasm]

1031. cardiolipin transport
   cardiolipin backbone [mitochondrial membrane] -> cardiolipin backbone [cytoplasm]

1032. cardiolipin (1-16:0, 2-16:1, 3-16:1, 4-16:1) [mitochondrial membrane] SLIME rxn
   cardiolipin (1-16:0, 2-16:1, 3-16:1, 4-16:1) [mitochondrial membrane] -> 1.34782 cardiolipin backbone [mitochondrial membrane] + 0.256429 C16:0 chain [cytoplasm] + 0.763239 C16:1 chain [cytoplasm]

1033. cardiolipin (1-16:0, 2-16:1, 3-18:0, 4-16:1) [mitochondrial membrane] SLIME rxn
   cardiolipin (1-16:0, 2-16:1, 3-18:0, 4-16:1) [mitochondrial membrane] -> 1.37991 cardiolipin backbone [mitochondrial membrane] + 0.256429 C16:0 chain [cytoplasm] + 0.508826 C16:1 chain [cytoplasm] + 0.284483 C18:0 chain [cytoplasm]

1034. cardiolipin (1-16:0, 2-16:1, 3-18:1, 4-16:1) [mitochondrial membrane] SLIME rxn
   cardiolipin (1-16:0, 2-16:1, 3-18:1, 4-16:1) [mitochondrial membrane] -> 1.37587 cardiolipin backbone [mitochondrial membrane] + 0.256429 C16:0 chain [cytoplasm] + 0.508826 C16:1 chain [cytoplasm] + 0.282467 C18:1 chain [cytoplasm]

1035. cardiolipin (1-16:0, 2-16:1, 3-16:0, 4-18:1) [mitochondrial membrane] SLIME rxn
   cardiolipin (1-16:0, 2-16:1, 3-16:0, 4-18:1) [mitochondrial membrane] -> 1.37991 cardiolipin backbone [mitochondrial membrane] + 0.512858 C16:0 chain [cytoplasm] + 0.254413 C16:1 chain [cytoplasm] + 0.282467 C18:1 chain [cytoplasm]

1036. cardiolipin (1-16:0, 2-16:1, 3-16:1, 4-18:1) [mitochondrial membrane] SLIME rxn
   cardiolipin (1-16:0, 2-16:1, 3-16:1, 4-18:1) [mitochondrial membrane] -> 1.37587 cardiolipin backbone [mitochondrial membrane] + 0.256429 C16:0 chain [cytoplasm] + 0.508826 C16:1 chain [cytoplasm] + 0.282467 C18:1 chain [cytoplasm]

1037. cardiolipin (1-16:1, 2-16:1, 3-16:0, 4-16:1) [mitochondrial membrane] SLIME rxn
   cardiolipin (1-16:1, 2-16:1, 3-16:0, 4-16:1) [mitochondrial membrane] -> 1.34984 cardiolipin backbone [mitochondrial membrane] + 0.256429 C16:0 chain [cytoplasm] + 0.763239 C16:1 chain [cytoplasm]

1038. cardiolipin (1-16:1, 2-16:1, 3-16:1, 4-16:1) [mitochondrial membrane] SLIME rxn
   cardiolipin (1-16:1, 2-16:1, 3-16:1, 4-16:1) [mitochondrial membrane] -> 1.3458 cardiolipin backbone [mitochondrial membrane] + 1.01765 C16:1 chain [cytoplasm]

1039. cardiolipin (1-16:1, 2-16:1, 3-18:0, 4-16:1) [mitochondrial membrane] SLIME rxn
   cardiolipin (1-16:1, 2-16:1, 3-18:0, 4-16:1) [mitochondrial membrane] -> 1.37789 cardiolipin backbone [mitochondrial membrane] + 0.763239 C16:1 chain [cytoplasm] + 0.284483 C18:0 chain [cytoplasm]

1040. cardiolipin (1-16:1, 2-16:1, 3-18:1, 4-16:1) [mitochondrial membrane] SLIME rxn
   cardiolipin (1-16:1, 2-16:1, 3-18:1, 4-16:1) [mitochondrial membrane] -> 1.37386 cardiolipin backbone [mitochondrial membrane] + 0.763239 C16:1 chain [cytoplasm] + 0.282467 C18:1 chain [cytoplasm]

1041. cardiolipin (1-16:1, 2-16:1, 3-16:0, 4-18:1) [mitochondrial membrane] SLIME rxn
   cardiolipin (1-16:1, 2-16:1, 3-16:0, 4-18:1) [mitochondrial membrane] -> 1.37789 cardiolipin backbone [mitochondrial membrane] + 0.256429 C16:0 chain [cytoplasm] + 0.508826 C16:1 chain [cytoplasm] + 0.282467 C18:1 chain [cytoplasm]

1042. cardiolipin (1-16:1, 2-16:1, 3-16:1, 4-18:1) [mitochondrial membrane] SLIME rxn
   cardiolipin (1-16:1, 2-16:1, 3-16:1, 4-18:1) [mitochondrial membrane] -> 1.37386 cardiolipin backbone [mitochondrial membrane] + 0.763239 C16:1 chain [cytoplasm] + 0.282467 C18:1 chain [cytoplasm]

1043. cardiolipin (1-18:0, 2-16:1, 3-16:0, 4-16:1) [mitochondrial membrane] SLIME rxn
   cardiolipin (1-18:0, 2-16:1, 3-16:0, 4-16:1) [mitochondrial membrane] -> 1.37991 cardiolipin backbone [mitochondrial membrane] + 0.256429 C16:0 chain [cytoplasm] + 0.508826 C16:1 chain [cytoplasm] + 0.284483 C18:0 chain [cytoplasm]

1044. cardiolipin (1-18:0, 2-16:1, 3-16:1, 4-16:1) [mitochondrial membrane] SLIME rxn
   cardiolipin (1-18:0, 2-16:1, 3-16:1, 4-16:1) [mitochondrial membrane] -> 1.37587 cardiolipin backbone [mitochondrial membrane] + 0.763239 C16:1 chain [cytoplasm] + 0.284483 C18:0 chain [cytoplasm]

1045. cardiolipin (1-18:0, 2-16:1, 3-18:0, 4-16:1) [mitochondrial membrane] SLIME rxn
   cardiolipin (1-18:0, 2-16:1, 3-18:0, 4-16:1) [mitochondrial membrane] -> 1.40796 cardiolipin backbone [mitochondrial membrane] + 0.508826 C16:1 chain [cytoplasm] + 0.568965 C18:0 chain [cytoplasm]

1046. cardiolipin (1-18:0, 2-16:1, 3-18:1, 4-16:1) [mitochondrial membrane] SLIME rxn
   cardiolipin (1-18:0, 2-16:1, 3-18:1, 4-16:1) [mitochondrial membrane] -> 1.40393 cardiolipin backbone [mitochondrial membrane] + 0.508826 C16:1 chain [cytoplasm] + 0.284483 C18:0 chain [cytoplasm] + 0.282467 C18:1 chain [cytoplasm]

1047. cardiolipin (1-18:0, 2-16:1, 3-16:0, 4-18:1) [mitochondrial membrane] SLIME rxn
   cardiolipin (1-18:0, 2-16:1, 3-16:0, 4-18:1) [mitochondrial membrane] -> 1.40796 cardiolipin backbone [mitochondrial membrane] + 0.256429 C16:0 chain [cytoplasm] + 0.254413 C16:1 chain [cytoplasm] + 0.284483 C18:0 chain [cytoplasm] + 0.282467 C18:1 chain [cytoplasm]

1048. cardiolipin (1-18:0, 2-16:1, 3-16:1, 4-18:1) [mitochondrial membrane] SLIME rxn
   cardiolipin (1-18:0, 2-16:1, 3-16:1, 4-18:1) [mitochondrial membrane] -> 1.40393 cardiolipin backbone [mitochondrial membrane] + 0.508826 C16:1 chain [cytoplasm] + 0.284483 C18:0 chain [cytoplasm] + 0.282467 C18:1 chain [cytoplasm]

1049. cardiolipin (1-18:1, 2-16:1, 3-16:0, 4-16:1) [mitochondrial membrane] SLIME rxn
   cardiolipin (1-18:1, 2-16:1, 3-16:0, 4-16:1) [mitochondrial membrane] -> 1.37789 cardiolipin backbone [mitochondrial membrane] + 0.256429 C16:0 chain [cytoplasm] + 0.508826 C16:1 chain [cytoplasm] + 0.282467 C18:1 chain [cytoplasm]

1050. cardiolipin (1-18:1, 2-16:1, 3-16:1, 4-16:1) [mitochondrial membrane] SLIME rxn
   cardiolipin (1-18:1, 2-16:1, 3-16:1, 4-16:1) [mitochondrial membrane] -> 1.37386 cardiolipin backbone [mitochondrial membrane] + 0.763239 C16:1 chain [cytoplasm] + 0.282467 C18:1 chain [cytoplasm]

1051. cardiolipin (1-18:1, 2-16:1, 3-18:0, 4-16:1) [mitochondrial membrane] SLIME rxn
   cardiolipin (1-18:1, 2-16:1, 3-18:0, 4-16:1) [mitochondrial membrane] -> 1.40594 cardiolipin backbone [mitochondrial membrane] + 0.508826 C16:1 chain [cytoplasm] + 0.284483 C18:0 chain [cytoplasm] + 0.282467 C18:1 chain [cytoplasm]

1052. cardiolipin (1-18:1, 2-16:1, 3-18:1, 4-16:1) [mitochondrial membrane] SLIME rxn
   cardiolipin (1-18:1, 2-16:1, 3-18:1, 4-16:1) [mitochondrial membrane] -> 1.40191 cardiolipin backbone [mitochondrial membrane] + 0.508826 C16:1 chain [cytoplasm] + 0.564934 C18:1 chain [cytoplasm]

1053. cardiolipin (1-18:1, 2-16:1, 3-16:0, 4-18:1) [mitochondrial membrane] SLIME rxn
   cardiolipin (1-18:1, 2-16:1, 3-16:0, 4-18:1) [mitochondrial membrane] -> 1.40594 cardiolipin backbone [mitochondrial membrane] + 0.256429 C16:0 chain [cytoplasm] + 0.254413 C16:1 chain [cytoplasm] + 0.564934 C18:1 chain [cytoplasm]

1054. cardiolipin (1-18:1, 2-16:1, 3-16:1, 4-18:1) [mitochondrial membrane] SLIME rxn
   cardiolipin (1-18:1, 2-16:1, 3-16:1, 4-18:1) [mitochondrial membrane] -> 1.40191 cardiolipin backbone [mitochondrial membrane] + 0.508826 C16:1 chain [cytoplasm] + 0.564934 C18:1 chain [cytoplasm]

1055. cardiolipin (1-16:0, 2-18:1, 3-16:0, 4-16:1) [mitochondrial membrane] SLIME rxn
   cardiolipin (1-16:0, 2-18:1, 3-16:0, 4-16:1) [mitochondrial membrane] -> 1.37991 cardiolipin backbone [mitochondrial membrane] + 0.512858 C16:0 chain [cytoplasm] + 0.254413 C16:1 chain [cytoplasm] + 0.282467 C18:1 chain [cytoplasm]